Organism: Polaromonas vacuolata. Proteins placed by automatic annotation (unreviewed entries).

Sub-pathway: betaine from betaine aldehyde
Step 1 of 1: betaine-aldehyde dehydrogenase (EC 1.2.1.8); choline dehydrogenase (EC 1.1.99.1). Genes: betA_1 (HC248_01876, A0A6H2H9L4)
  betaine aldehyde + NAD(+) + H2O = glycine betaine + NADH + 2 H(+) [RHEA:15305]
  choline + A = betaine aldehyde + AH2 [RHEA:17433]
Step 1 of 1: betaine-aldehyde dehydrogenase (EC 1.2.1.8). Genes: betB_1 (HC248_01877, A0A6H2H9L8)
  betaine aldehyde + NAD(+) + H2O = glycine betaine + NADH + 2 H(+) [RHEA:15305]
  betaine aldehyde + NADP(+) + H2O = glycine betaine + NADPH + 2 H(+) [RHEA:30067]

Pathway: betaine biosynthesis via choline pathway (amine and polyamine biosynthesis) in Polaromonas vacuolata.
